Nicotinate and nicotinamide metabolism in Streptomyces parvulus
Subsystem of KBase model GCF_001660045.1, a genome-scale metabolic model of Streptomyces parvulus. It holds 14 reactions and 16 genes.
The model file names no subsystems; reactions are grouped by the subsystem or pathway that their identifiers have in BiGG, VMH, KEGG or MetaCyc, so a group may be only a fragment of its pathway.

1. Nicotinamide ribonucleotide phosphohydrolase (rxn01670_c0), EC 3.1.3.5
   H2O + Nicotinamide ribonucleotide => Phosphate + N-Ribosylnicotinamide  (cytosol)
   Genes: Spa2297_RS15415

2. N-Ribosylnicotinamide:orthophosphate ribosyltransferase (rxn01646_c0), EC 2.4.2.1
   Phosphate + N-Ribosylnicotinamide <=> H+ + Nicotinamide + Ribose 1-phosphate  (cytosol)
   Genes: Spa2297_RS20815

3. Nicotinamide amidohydrolase (rxn00938_c0), EC 3.5.1.19, 3.5.1.4
   H2O + Nicotinamide => NH3 + Niacin  (cytosol)
   Genes: Spa2297_RS01500 and Spa2297_RS12485

4. Nicotinate D-ribonucleoside:orthophosphate ribosyltransferase (rxn01647_c0), EC 2.4.2.1
   Phosphate + Nicotinate D-ribonucleoside <=> H+ + Niacin + Ribose 1-phosphate  (cytosol)
   Genes: Spa2297_RS20815

5. Nicotinate D-ribonucleotide:diphosphate phosphoribosyltransferase (rxn01265_c0), EC 2.4.2.11
   PPi + Nicotinate ribonucleotide <=> PRPP + Niacin  (cytosol)
   Genes: Spa2297_RS12480 and Spa2297_RS03920

6. Nicotinate-nucleotide:pyrophosphate phosphoribosyltransferase (carboxylating) (rxn02402_c0), EC 2.4.2.19
   H+ + PRPP + Quinolinate => CO2 + PPi + Nicotinate ribonucleotide  (cytosol)
   Genes: nadC

7. Nicotinate D-ribonucleotide phosphohydrolase (rxn02400_c0), EC 3.1.3.5
   H2O + Nicotinate ribonucleotide => Phosphate + Nicotinate D-ribonucleoside  (cytosol)
   Genes: Spa2297_RS15415

8. ATP:nicotinamide-nucleotide adenylyltransferase (rxn02155_c0), EC 2.7.7.1, 2.7.7.18
   ATP + Nicotinate ribonucleotide <=> PPi + Deamido-NAD  (cytosol)
   Genes: nadD

9. Deamido-NAD+:L-glutamine amido-ligase (AMP-forming) (rxn00190_c0), EC 6.3.5.1
   H2O + ATP + L-Glutamine + Deamido-NAD => NAD + PPi + AMP + L-Glutamate + 2 H+  (cytosol)
   Genes: Spa2297_RS09350

10. deamido-NAD+:ammonia ligase (AMP-forming) (rxn00138_c0), EC 6.3.1.5, 6.3.5.1
   ATP + NH3 + Deamido-NAD => NAD + PPi + AMP + 2 H+  (cytosol)
   Genes: nadE and Spa2297_RS09350

11. NADPH:NAD+ oxidoreductase (B-specific) (rxn00083_c0), EC 1.6.1.1, 1.6.1.2, 1.6.1.3
   NAD + NADPH <=> NADH + NADP  (cytosol)
   Genes: Spa2297_RS31840 or pntB

12. ATP:NAD+ 2'-phosphotransferase (rxn00077_c0), EC 2.7.1.23
   ATP + NAD <=> NADP + ADP + H+  (cytosol)
   Genes: Spa2297_RS07035 and Spa2297_RS00445

13. L-aspartate:oxygen oxidoreductase (rxn00338_c0), EC 1.4.3.16
   O2 + L-Aspartate => H2O2 + H+ + Iminoaspartate  (cytosol)
   Genes: Spa2297_RS18290

14. glycerone phosphate:iminosuccinate alkyltransferase (cyclizing) (rxn02988_c0), EC 2.5.1.72
   Glycerone-phosphate + Iminoaspartate => 2 H2O + Phosphate + Quinolinate  (cytosol)
   Genes: nadA

Genes: nadA, Spa2297_RS15415, Spa2297_RS09350, nadC, Spa2297_RS01500, Spa2297_RS12485, nadD, Spa2297_RS20815, Spa2297_RS31840, pntB, Spa2297_RS12480, Spa2297_RS03920, Spa2297_RS07035, Spa2297_RS00445, Spa2297_RS18290, nadE